Cell wall organisation > pectin > homogalacturonan > biosynthesis > GAUT1:GAUT7 galacturonosyltransferase heterodimer
Digitaria exilis, MapMan bin assignment (PLAZA 5.0)

Identifier: 21.3.1.1.1
Parent bin: Cell wall organisation > pectin > homogalacturonan > biosynthesis
Child terms with annotated genes: Cell wall organisation > pectin > homogalacturonan > biosynthesis > GAUT1:GAUT7 galacturonosyltransferase heterodimer > component GAUT1 (2); Cell wall organisation > pectin > homogalacturonan > biosynthesis > GAUT1:GAUT7 galacturonosyltransferase heterodimer > component GAUT7 (3)

Cell wall organisation > pectin > homogalacturonan > biosynthesis > GAUT1:GAUT7 galacturonosyltransferase heterodimer > component GAUT1 (2):
Dexi2A01G0024120, Dexi2B01G0022780

Cell wall organisation > pectin > homogalacturonan > biosynthesis > GAUT1:GAUT7 galacturonosyltransferase heterodimer > component GAUT7 (3):
- Dexi3B01G0021180
- Dexi3A01G0020640
- Dexi2A01G0037050
